Homologous recombination - Klebsiella pasteurii
KEGG pathway kpas03440
Organism: Klebsiella pasteurii (Prokaryotes > Bacteria > Enterobacteria > Klebsiella)
The steps and any description are KEGG's general ones. This genome's genes are matched to them by orthology.
Class: Genetic Information Processing > Replication and repair

Homologous recombination (HR) is essential for the accurate repair of DNA double-strand breaks (DSBs), potentially lethal lesions. HR takes place in the late S-G2 phase of the cell cycle and involves the generation of a single-stranded region of DNA, followed by strand invasion, formation of a Holliday junction, DNA synthesis using the intact strand as a template, branch migration and resolution. It is investigated that RecA/Rad51 family proteins play a central role. The breast cancer susceptibility protein Brca2 and the RecQ helicase BLM (Bloom syndrome mutated) are tumor suppressors that maintain genome integrity, at least in part, through HR.

## Genes
* recA (LUW96_00655): recombinase RecA [K03553]
* recD (LUW96_01665): exodeoxyribonuclease V subunit alpha [K03581; EC 3.1.11.5]
* recB (LUW96_01670): exodeoxyribonuclease V subunit beta [K03582; EC 3.1.11.5]
* recC (LUW96_01680): exodeoxyribonuclease V subunit gamma [K03583; EC 3.1.11.5]
* recJ (LUW96_02260): single-stranded-DNA-specific exonuclease RecJ [K07462; EC 3.1.-.-]
* recG (LUW96_05975): ATP-dependent DNA helicase RecG [K03655; EC 5.6.2.4]
* recF (LUW96_06510): DNA replication/repair protein RecF [K03629]
* dnaN (LUW96_06515): DNA polymerase III subunit beta [K02338; EC 2.7.7.7]
* polA (LUW96_06840): DNA polymerase I [K02335; EC 2.7.7.7]
* priA (LUW96_07210): primosomal protein N' [K04066; EC 5.6.2.4]
* ssb1 (LUW96_08495): single-stranded DNA-binding protein SSB1 [K03111]
* priB (LUW96_09150): primosomal replication protein N [K02686]
* holC (LUW96_09525): DNA polymerase III subunit chi [K02339; EC 2.7.7.7]
* dnaT (LUW96_10455): primosomal protein DnaT [K02317]
* LUW96_10535: DNA polymerase III subunit psi [K02344; EC 2.7.7.7]
* dnaE (LUW96_11720): DNA polymerase III subunit alpha [K02337; EC 2.7.7.7]
* dnaQ (LUW96_11890): DNA polymerase III subunit epsilon [K02342; EC 2.7.7.7]
* priC (LUW96_13345): primosomal replication protein N'' [K04067]
* dnaX (LUW96_13360): DNA polymerase III subunit gamma/tau [K02343; EC 2.7.7.7]
* recR (LUW96_13370): recombination mediator RecR [K06187]
* LUW96_13795: DNA polymerase III subunit theta [K02345; EC 2.7.7.7]
* holA (LUW96_14955): DNA polymerase III subunit delta [K02340; EC 2.7.7.7]
* holB (LUW96_17955): DNA polymerase III subunit delta' [K02341; EC 2.7.7.7]
* LUW96_24435: DNA polymerase III subunit theta [K02345; EC 2.7.7.7]
* ruvB (LUW96_24535): Holliday junction branch migration DNA helicase RuvB [K03551; EC 5.6.2.4]
* ruvA (LUW96_24540): Holliday junction branch migration protein RuvA [K03550]
* ruvC (LUW96_24545): crossover junction endodeoxyribonuclease RuvC [K01159; EC 3.1.21.10]
* recO (LUW96_28190): DNA repair protein RecO [K03584]
* ssb (LUW96_29245): single-stranded DNA-binding protein [K03111]
* LUW96_29600: 3'-5' exonuclease [K02342; EC 2.7.7.7]
